L-valine biosynthesis in Sphingopyxis lindanitolerans

Class: Amino-acid biosynthesis. Proteins placed by automatic annotation (unreviewed entries).

Sub-pathway: L-valine from pyruvate
Step 1 of 4: acetolactate synthase (EC 2.2.1.6). Genes: CVO77_16415 (A0A2S8B2K5), ilvB (CVO77_16420, A0A2S8B2R6)
  2 pyruvate + H(+) = (2S)-2-acetolactate + CO2 [RHEA:25249]
Step 2 of 4: ketol-acid reductoisomerase (NADP(+)) (EC 1.1.1.86); ketol-acid reductoisomerase [NAD(P)(+)] (EC 1.1.1.383). Genes: ilvC (CVO77_16410, A0A2S8B2P1)
  (2R)-2,3-dihydroxy-3-methylbutanoate + NADP(+) = (2S)-2-acetolactate + NADPH + H(+) [RHEA:22068]
  (2R,3R)-2,3-dihydroxy-3-methylpentanoate + NADP(+) = (S)-2-ethyl-2-hydroxy-3-oxobutanoate + NADPH + H(+) [RHEA:13493]
Step 3 of 4: dihydroxy-acid dehydratase (EC 4.2.1.9). Genes: ilvD (CVO77_03095, A0A2S8B5G5)
  (2R)-2,3-dihydroxy-3-methylbutanoate = 3-methyl-2-oxobutanoate + H2O [RHEA:24809]
  (2R,3R)-2,3-dihydroxy-3-methylpentanoate = (S)-3-methyl-2-oxopentanoate + H2O [RHEA:27694]
Step 4 of 4: branched-chain-amino-acid transaminase (EC 2.6.1.42). Genes: CVO77_15880 (A0A2S8B2D7)
  L-valine + 2-oxoglutarate = 3-methyl-2-oxobutanoate + L-glutamate [RHEA:24813]
  L-leucine + 2-oxoglutarate = 4-methyl-2-oxopentanoate + L-glutamate [RHEA:18321]
  L-isoleucine + 2-oxoglutarate = (S)-3-methyl-2-oxopentanoate + L-glutamate [RHEA:24801]
